Polypeptide chain elongation in Enterococcus plantarum

Class: Protein biosynthesis. Proteins placed by automatic annotation (unreviewed entries).

Other members. Genes: efp (CI088_06105, A0A2W3Z5F6)
